D-tagatose 6-phosphate degradation in Clostridium uliginosum

Class: Carbohydrate metabolism. Proteins placed by automatic annotation (unreviewed entries).

Sub-pathway: D-glyceraldehyde 3-phosphate and glycerone phosphate from D-tagatose 6-phosphate
Step 1 of 2: tagatose-6-phosphate kinase (EC 2.7.1.144). Genes: SAMN05421842_11324 (A0A1I1MZK8)
  D-tagatofuranose 6-phosphate + ATP = D-tagatofuranose 1,6-bisphosphate + ADP + H(+) [RHEA:12420]
